Disassembly of the destruction complex and recruitment of AXIN to the membrane

Organism: Sus scrofa
Source: Reactome R-SSC-4641262; GO: canonical Wnt signaling pathway (GO:0060070)

Inferred computationally, by protein orthology, from the curated human pathway; names of forms and residue numbers follow that pathway's proteins.

References, PMID: 11336703, 10581160, 22363759, 18234723, 15459103, 17318175, 16341017, 14551908, 19619488, 14731402, 19759537, 10421629, 17569865, 15084453, 10647780

Parent pathway: TCF dependent signaling in response to WNT

Steps, following the curated links (steps without a link are placed after those that make their inputs):

(1) Beta-catenin is released from the destruction complex
CTNNB1:AXIN:GSK3:CK1alpha:ub-APC:PP2A:AMER1 complex -> K63polyUb-APC + CTNNB1 + CSNK1A1 + GSK3B:AXIN1 + AMER1 + PP2A
Compartment: cytosol
Activated by: WNT:FZD:p10S/T-LRP5/6:DVL:AXIN:GSK3B [plasma membrane]
Where:
  CTNNB1:AXIN:GSK3:CK1alpha:ub-APC:PP2A:AMER1 complex = complex of CTNNB1, AXIN:GSK3:CK1alpha:ub-APC:PP2A:AMER1 complex
  AXIN:GSK3:CK1alpha:ub-APC:PP2A:AMER1 complex = complex of GSK3B, K63polyUb-APC, CSNK1A1, AMER1, PP2A, AXIN1
  K63polyUb-APC: with ubiquitinylated lysine
  PP2A = complex of PP2A-subunit A, PP2A regulatory subunit B56, PP2A-catalytic subunit C
  PP2A-subunit A = any of PPP2R1A, PPP2R1B
  PP2A regulatory subunit B56 = any of PPP2R5A, PPP2R5B, PPP2R5D, PPP2R5C, PPP2R5E
  PP2A-catalytic subunit C = any of PPP2CA, PPP2CB
  GSK3B:AXIN1 = complex of GSK3B, AXIN1
  WNT:FZD:p10S/T-LRP5/6:DVL:AXIN:GSK3B = complex of canonical WNTs, p10S/T-LRP5/6, GSK3B:AXIN1, canonical FZD receptors, pp-DVL
  canonical WNTs = any of N4GlycoAsn-PalmS WNT1, N4GlycoAsn-PalmS WNT3A, N4GlycoAsn-PalmS WNT8A, N4GlycoAsn-PalmS WNT8B
  N4GlycoAsn-PalmS WNT1: with N4-glycosyl-L-asparagine, O-palmitoleyl-L-serine at 224
  N4GlycoAsn-PalmS WNT3A: with N4-glycosyl-L-asparagine, O-palmitoleyl-L-serine at 209
  N4GlycoAsn-PalmS WNT8A: with N4-glycosyl-L-asparagine, O-palmitoleyl-L-serine at 186
  N4GlycoAsn-PalmS WNT8B: with N4-glycosyl-L-asparagine, O-palmitoleyl-L-serine at 186
  p10S/T-LRP5/6 = any of phospho-LRP5 {5 x O-phospho-L-serine, 5 x O-phospho-L-threonine}, phospho-LRP6 {O-phospho-L-serine at 1490, O-phospho-L-threonine at 1479, O-phospho-L-threonine at 1493, 3 x O-phospho-L-threonine, 4 x O-phospho-L-serine}
  canonical FZD receptors = any of FZD1, FZD2
  pp-DVL = any of phospho-DVL1 {2 x phosphorylated residue}, pp-DVL2, phospho-DVL3
  pp-DVL2: with 2 x phosphorylated residue
  phospho-DVL3: with 2 x phosphorylated residue
References, PMID: 23256519, 21252990, 19107203, 10421629, 17529994, 21183076, 21183070, 17318175, 17569865, 18339531
Followed by: step 2
Leads on, in another pathway, to: Beta-catenin translocates to the nucleus (in TCF dependent signaling in response to WNT)

(2) DVL recruits GSK3beta:AXIN1 to the receptor complex
GSK3B:AXIN1 [cytosol] + WNT:FZD:LRP5/6:DVL [plasma membrane] -> WNT:FZD:LRP5/6:DVL:AXIN:GSK3B [plasma membrane]
Where:
  WNT:FZD:LRP5/6:DVL = complex of WNT:FZD:LRP5/6, pp-DVL
  WNT:FZD:LRP5/6 = complex of LRP5/6, canonical WNTs, canonical FZD receptors
  LRP5/6 = any of LRP6, LRP5
  WNT:FZD:LRP5/6:DVL:AXIN:GSK3B = complex of GSK3B:AXIN1, WNT:FZD:LRP5/6:DVL
References, PMID: 11336703, 17529994, 18077588, 17569865
Followed by: step 3

(3) Phosphorylation of LRP5/6 cytoplasmic domain by membrane-associated GSK3beta
WNT:FZD:LRP5/6:DVL:AXIN:GSK3B [plasma membrane] + 5 ATP [cytosol] -> 5 ADP [cytosol] + WNT:FZD:p5S/T-LRP5/6:DVL:AXIN:GSK3B [plasma membrane]
Enzyme or catalyst: WNT:FZD:LRP5/6:DVL:AXIN:GSK3B [plasma membrane], protein serine/threonine kinase activity (active unit: GSK3B) (EC 2.7.11.-)
Where:
  WNT:FZD:p5S/T-LRP5/6:DVL:AXIN:GSK3B = complex of canonical WNTs, GSK3B:AXIN1, p5S/T-LRP5/6, canonical FZD receptors, pp-DVL
  p5S/T-LRP5/6 = any of phospho-LRP5 {3 x O-phospho-L-serine, 2 x O-phospho-L-threonine}, phospho-LRP6 {O-phospho-L-serine at 1490, 2 x O-phospho-L-serine, 2 x O-phospho-L-threonine}
References, PMID: 14731402, 18362152, 16341017, 15084453

(4) FRAT proteins bind GSK3beta
GSK3B + FRAT1,2 -> FRAT1,2:GSK3beta
Compartment: cytosol
Where:
  FRAT1,2 = any of FRAT2, FRAT1
  FRAT1,2:GSK3beta = complex of GSK3B, FRAT1,2
References, PMID: 9635432, 15073180, 19802005, 11861647, 23074275, 11707456, 9034327, 10428961, 10684251, 10481074, 11738041, 12554650, 15681612, 16082208

(5) WNT3A stimulates the caveolin-dependent internalization of FZD5:p-LRP6
WNT3A:FZD5:p-LRP6:GSK3B:AXIN:CAV1 [plasma membrane] -> WNT3A:FZD5:p-LRP6:GSK3B:AXIN:CAV1 [early endosome membrane]
Where:
  WNT3A:FZD5:p-LRP6:GSK3B:AXIN:CAV1 = complex of N4GlycoAsn-PalmS WNT3A, FZD5, GSK3B:AXIN1, CAV1, phospho-LRP6 {O-phospho-L-serine at 1490, O-phospho-L-threonine at 1479, O-phospho-L-threonine at 1493, 3 x O-phospho-L-threonine, 4 x O-phospho-L-serine}
References, PMID: 16890161, 18606139

Members (30): AMER1, APC, AXIN1, CAV1, CSNK1A1, CTNNB1, DVL1, DVL2, DVL3, FRAT1, FRAT2, FZD1, FZD2, FZD5, GSK3B, LRP5, LRP6, PPP2CA, PPP2CB, PPP2R1A, PPP2R1B, PPP2R5A, PPP2R5B, PPP2R5C, PPP2R5D, PPP2R5E, WNT1, WNT3A, WNT8A, WNT8B